Lipid metabolism > glycerolipid biosynthesis > phosphatidylethanolamine > CDP-ethanolamine pathway > ethanolamine kinase
Brassica oleracea, MapMan bin assignment (PLAZA 5.0)

Identifier: 5.2.4.1.2
Parent bin: Lipid metabolism > glycerolipid biosynthesis > phosphatidylethanolamine > CDP-ethanolamine pathway

Genes assigned to this bin (1):
- BolC4t23972H
